RNA polymerase - Puma concolor (puma)
KEGG pathway pcoo03020
Organism: Puma concolor (puma) (Eukaryotes > Animals > Mammals > Carnivora)
Projected from a reference pathway through KEGG orthologs, so not all of it need apply to this organism.
Class: Genetic Information Processing > Transcription

[Genes]
POLR1A (112864057): DNA-directed RNA polymerase I subunit RPA1 [K02999; EC 2.7.7.6]
POLR1H (112853679): DNA-directed RNA polymerase I subunit RPA12 [K03000]
POLR1B (112864049): DNA-directed RNA polymerase I subunit RPA2 [K03002; EC 2.7.7.6]
POLR1F (112866706): DNA-directed RNA polymerase I subunit RPA43 [K03004]
POLR1E (112849378): DNA-directed RNA polymerase I subunit RPA49 [K03005]
POLR2A (112856993): DNA-directed RNA polymerase II subunit RPB1 [K03006; EC 2.7.7.6]
POLR2L (112850344): LOW QUALITY PROTEIN: DNA-directed RNA polymerases I, II, and III subunit RPABC5 [K03007]
POLR2J (112859994): DNA-directed RNA polymerase II subunit RPB11-a [K03008]
POLR2K (112859547): DNA-directed RNA polymerases I, II, and III subunit RPABC4 [K03009]
POLR2B (112858005): DNA-directed RNA polymerase II subunit RPB2 [K03010; EC 2.7.7.6]
POLR2C (112857398): DNA-directed RNA polymerase II subunit RPB3 [K03011]
POLR2D (112872025): DNA-directed RNA polymerase II subunit RPB4 [K03012]
POLR2E (112852774): DNA-directed RNA polymerases I, II, and III subunit RPABC1 [K03013]
POLR2F (112863368): DNA-directed RNA polymerases I, II, and III subunit RPABC2 [K03014]
POLR2G (112852094): DNA-directed RNA polymerase II subunit RPB7 [K03015]
POLR2H (112849546): DNA-directed RNA polymerases I, II, and III subunit RPABC3 isoform X1 [K03016]
POLR2I (112851049): DNA-directed RNA polymerase II subunit RPB9 [K03017]
POLR3A (112854374): DNA-directed RNA polymerase III subunit RPC1 [K03018; EC 2.7.7.6]
POLR3K (112860063): DNA-directed RNA polymerase III subunit RPC11 [K03019]
112857787: DNA-directed RNA polymerases I and III subunit RPAC2 [K03020]
POLR3B (112863526): DNA-directed RNA polymerase III subunit RPC2 [K03021; EC 2.7.7.6]
POLR3H (112863676): DNA-directed RNA polymerase III subunit RPC8 [K03022]
POLR3C (112848437): DNA-directed RNA polymerase III subunit RPC3 [K03023]
POLR3G (112861468): DNA-directed RNA polymerase III subunit RPC7 [K03024]
POLR3GL (112871703): DNA-directed RNA polymerase III subunit RPC7 [K03024]
POLR3F (112869151): DNA-directed RNA polymerase III subunit RPC6 [K03025]
POLR3D (112869999): DNA-directed RNA polymerase III subunit RPC4 [K03026]
POLR1C (112862233): DNA-directed RNA polymerases I and III subunit RPAC1 [K03027]
POLR3E (112853232): DNA-directed RNA polymerase III subunit RPC5 [K14721]
POLR2M (112856507): DNA-directed RNA polymerase II subunit GRINL1A [K21987]
CRCP (112859871): DNA-directed RNA polymerase III subunit RPC9 [K25304]
POLR1G (112851219): DNA-directed RNA polymerase I subunit RPA34 [K25436]
